Organism: Eragrostis curvula
Source: MapMan bin assignment (PLAZA 5.0)

Genes assigned to this bin (1):
- EJB05_41153

MapMan bin: RNA processing > organelle machinery > pre-mRNA splicing > mitochondrial RNA splicing > group-II intron splicing > type-I splicing factor (nMAT1/2)
Identifier: 16.11.4.2.1.2
Parent bin: RNA processing > organelle machinery > pre-mRNA splicing > mitochondrial RNA splicing > group-II intron splicing
